Organism: Mesoplasma lactucae ATCC 49193. Proteins placed by automatic annotation (unreviewed entries).

Sub-pathway: IMP from hypoxanthine
Step 1 of 1: hypoxanthine phosphoribosyltransferase (EC 2.4.2.8). Genes: hpt (CP520_02310, A0A291IRL3)
  GMP + diphosphate = guanine + 5-phospho-alpha-D-ribose 1-diphosphate [RHEA:25424]
  IMP + diphosphate = hypoxanthine + 5-phospho-alpha-D-ribose 1-diphosphate [RHEA:17973]

Pathway: IMP biosynthesis via salvage pathway (purine metabolism) in Mesoplasma lactucae ATCC 49193.
